# Galactose metabolism - Mycoplasma phocoenae
KEGG pathway mphe00052
Organism: Mycoplasma phocoenae (Prokaryotes > Bacteria > Mycoplasmatota > Mycoplasma)
The steps and any description are KEGG's general ones. This genome's genes are matched to them by orthology.
Only part of this genome's gene assignments is listed here.
Class: Metabolism > Carbohydrate metabolism

Reactions
- Sucrose => D-Glucose + D-Fructose. Sucrose + H2O <=> D-Fructose + D-Glucose (R00801, EC 3.2.1.10). Catalysed by oligo-1,6-glucosidase: HGG69_02165.
